A KEGG organism pathway
Organism: Kitasatospora sp. MMS16-BH015 (Prokaryotes > Bacteria > Actinomycetota > Kitasatospora)
Projected from a reference pathway through KEGG orthologs, so not all of it need apply to this organism.
Only part of this genome's gene assignments is listed here.

Reactions:
3-Cyano-L-alanine => gamma-Glutamyl-beta-cyanoalanine. 3-Cyano-L-alanine + L-Glutamate <=> gamma-Glutamyl-beta-cyanoalanine + H2O (R03970, EC 2.3.2.2). Catalysed by gamma-glutamyltranspeptidase / glutathione hydrolase: CFP65_6392.
3-Aminopropiononitrile => gamma-Glutamyl-beta-aminopropiononitrile. 3-Aminopropiononitrile + L-Glutamate <=> gamma-Glutamyl-beta-aminopropiononitrile + H2O (R03971, EC 2.3.2.2). Catalysed by gamma-glutamyltranspeptidase / glutathione hydrolase: CFP65_6392.
Dhurrin => (S)-4-Hydroxymandelonitrile. Dhurrin + H2O <=> (S)-4-Hydroxymandelonitrile + beta-D-Glucose (R10035, EC 3.2.1.21). Catalysed by beta-glucosidase: CFP65_0552, CFP65_5865, CFP65_7217; beta-glucosidase: CFP65_5940, CFP65_7219, CFP65_7260, CFP65_7368.
Glycine <=> L-Serine. 5,10-Methylenetetrahydrofolate + Glycine + H2O <=> Tetrahydrofolate + L-Serine (R00945, EC 2.1.2.1). Catalysed by glycine hydroxymethyltransferase: CFP65_4966, CFP65_5043.
Prunasin => Mandelonitrile. Prunasin + H2O <=> Mandelonitrile + D-Glucose (R02558, EC 3.2.1.21). Catalysed by beta-glucosidase: CFP65_0552, CFP65_5865, CFP65_7217; beta-glucosidase: CFP65_5940, CFP65_7219, CFP65_7260, CFP65_7368.
Amygdalin => Prunasin. Prunasin + D-Glucose <=> Amygdalin + H2O (R02985, EC 3.2.1.21). Catalysed by beta-glucosidase: CFP65_0552, CFP65_5865, CFP65_7217; beta-glucosidase: CFP65_5940, CFP65_7219, CFP65_7260, CFP65_7368.
Lotaustralin => (2R)-2-Hydroxy-2-methylbutanenitrile. Lotaustralin + H2O <=> (2R)-2-Hydroxy-2-methylbutanenitrile + beta-D-Glucose (R10039, EC 3.2.1.21). Catalysed by beta-glucosidase: CFP65_0552, CFP65_5865, CFP65_7217; beta-glucosidase: CFP65_5940, CFP65_7219, CFP65_7260, CFP65_7368.
Linamarin => Acetone cyanohydrin. Linamarin + H2O <=> Acetone cyanohydrin + beta-D-Glucose (R10040, EC 3.2.1.21). Catalysed by beta-glucosidase: CFP65_0552, CFP65_5865, CFP65_7217; beta-glucosidase: CFP65_5940, CFP65_7219, CFP65_7260, CFP65_7368.

This pathway is Cyanoamino acid metabolism - Kitasatospora sp. MMS16-BH015.
KEGG pathway kit00460
Class: Metabolism > Metabolism of other amino acids
